Cobalamin transport and metabolism - Aureispira anguillae
KEGG pathway aup04980
Organism: Aureispira anguillae (Prokaryotes > Bacteria > Bacteroidota > Aureispira)
Derived from the reference map by orthology, which does not show that the pathway is active here.
Only part of this genome's gene assignments is listed here.
Class: Organismal Systems > Digestive system

## Interactions and regulation (reference wiring, genes placed by orthology)
- Key: -> activation, -| inhibition, => induced expression, =| repressed expression, --- binding, -+- dissociation, ..> indirect effect, -/- lost interaction, ... state change.
- AsAng_0017110 [MMAB]/AsAng_0019050 [MMAB] -> Cob(II)alamin (binding/association)
- Cobamide coenzyme -> AsAng_0056960 [MUT]

## Genes
- AsAng_0047240: methionine synthase [K00548; EC 2.1.1.13]
- AsAng_0017110: cob(I)yrinic acid a,c-diamide adenosyltransferase [K00798; EC 2.5.1.17]
- AsAng_0019050: cob(I)yrinic acid a,c-diamide adenosyltransferase [K00798; EC 2.5.1.17]
- AsAng_0056960: methylmalonyl-CoA mutase [K01847; EC 5.4.99.2]
